Aromatic amino acid biosynthesis in Asticcacaulis excentricus CB 48 CS 48

Genome GCF_000175215.2 (Alphaproteobacteria); 17 of 23 orthologous groups present.

- AroG2, 3-deoxy-D-arabino-heptulosonate 7-phosphate (DAHP) synthase (COG3200; EC 2.5.1.54): ASTEX_RS07510 (WP_013479010.1, 457 aa)
  D-erythrose 4-phosphate + phosphoenolpyruvate + H2O = 7-phospho-2-dehydro-3-deoxy-D-arabino-heptonate + phosphate
- AroB, 3-dehydroquinate synthetase (COG0337; EC 4.2.3.4): ASTEX_RS17150 (WP_013480897.1, 370 aa)
  7-phospho-2-dehydro-3-deoxy-D-arabino-heptonate = 3-dehydroquinate + phosphate
- AroQ, 3-dehydroquinate dehydratase (COG0757; EC 4.2.1.10): ASTEX_RS14925 (WP_013480465.1, 146 aa)
  3-dehydroquinate = 3-dehydroshikimate + H2O
- AroE, Shikimate 5-dehydrogenase (COG0169; EC 1.1.1.25): ASTEX_RS00725 (WP_013477685.1, 281 aa)
  shikimate + NADP(+) = 3-dehydroshikimate + NADPH + H(+)
- AroK, Shikimate kinase (COG0703; EC 2.7.1.71): ASTEX_RS17155 (WP_013480898.1, 186 aa)
  shikimate + ATP = 3-phosphoshikimate + ADP + H(+)
- AroA, 5-enolpyruvylshikimate-3-phosphate synthase (COG0128; EC 2.5.1.19): ASTEX_RS09610 (WP_013479429.1, 422 aa)
  3-phosphoshikimate + phosphoenolpyruvate = 5-O-(1-carboxyvinyl)-3-phosphoshikimate + phosphate
- AroC, Chorismate synthase (COG0082; EC 4.2.3.5): ASTEX_RS17295 (WP_013480927.1, 368 aa)
  5-O-(1-carboxyvinyl)-3-phosphoshikimate = chorismate + phosphate
- PheA, Chorismate mutase (COG1605; EC 5.4.99.5): ASTEX_RS02410 (WP_013478019.1, 277 aa)
  chorismate = prephenate
- PheA2, Prephenate dehydratase (COG0077; EC 4.2.1.51): ASTEX_RS02155 (WP_013477968.1, 284 aa)
  prephenate + H(+) = 3-phenylpyruvate + CO2 + H2O
- TyrA, Prephenate dehydrogenase (COG0287; EC 1.3.1.12): ASTEX_RS16030 (WP_041659412.1, 252 aa)
  prephenate + NAD(+) = 3-(4-hydroxyphenyl)pyruvate + CO2 + NADH
- TrpE, Anthranilate/para-aminobenzoate synthases component I (COG0147): ASTEX_RS02115 (WP_013477960.1, 464 aa), ASTEX_RS14405 (WP_013480360.1, 507 aa)
- PabA, Anthranilate/para-aminobenzoate synthase component II (glutamine amidotransferase) (COG0512): ASTEX_RS14225 (WP_013480326.1, 197 aa)
- TrpD, Anthranilate phosphoribosyltransferase glycosyltransferase domain (COG0547; EC 2.4.2.18): ASTEX_RS14220 (WP_013480325.1, 337 aa)
  N-(5-phospho-beta-D-ribosyl)anthranilate + diphosphate = 5-phospho-alpha-D-ribose 1-diphosphate + anthranilate
- TrpF, Phosphoribosylanthranilate isomerase (COG0135; EC 5.3.1.24): ASTEX_RS11655 (WP_013479841.1, 220 aa)
  N-(5-phospho-beta-D-ribosyl)anthranilate = 1-(2-carboxyphenylamino)-1-deoxy-D-ribulose 5-phosphate
- TrpC, Indole-3-glycerol phosphate synthase (COG0134; EC 4.1.1.48): ASTEX_RS14215 (WP_013480324.1, 264 aa)
  1-(2-carboxyphenylamino)-1-deoxy-D-ribulose 5-phosphate + H(+) = (1S,2R)-1-C-(indol-3-yl)glycerol 3-phosphate + CO2 + H2O
- TrpA, Tryptophan synthase alpha chain (COG0159; EC 4.2.1.20): ASTEX_RS11645 (WP_013479839.1, 272 aa)
  (1S,2R)-1-C-(indol-3-yl)glycerol 3-phosphate + L-serine = D-glyceraldehyde 3-phosphate + L-tryptophan + H2O
- TrpB, Tryptophan synthase beta chain (COG0133; EC 4.2.1.20): ASTEX_RS11650 (WP_049781713.1, 398 aa)
  (1S,2R)-1-C-(indol-3-yl)glycerol 3-phosphate + L-serine = D-glyceraldehyde 3-phosphate + L-tryptophan + H2O
Not found in this genome: AroGA (COG2876), AroG1 (COG0722), AroD (COG0710), AroK2 (COG1685), AroH (COG4401), TrpB2 (COG1350)
